MapMan bin: Cell wall organisation > cell wall proteins > expansin activities > beta-like-class expansin
Species: Cardamine hirsuta
Database: MapMan bin assignment (PLAZA 5.0)
Identifier: 21.4.2.4
Parent bin: Cell wall organisation > cell wall proteins > expansin activities

Genes assigned to this bin (1):
- CARHR223590
